Protein biosynthesis > mRNA quality control > Exon Junction complex (EJC)
Medicago truncatula, MapMan bin assignment (PLAZA 5.0)

Identifier: 17.3.1
Parent bin: Protein biosynthesis > mRNA quality control
Child terms with annotated genes: Protein biosynthesis > mRNA quality control > Exon Junction complex (EJC) > core components (6); Protein biosynthesis > mRNA quality control > Exon Junction complex (EJC) > peripheral components (6)

Protein biosynthesis > mRNA quality control > Exon Junction complex (EJC) > core components (6):
- Medtr4g011920
- Medtr2g438110
- Medtr3g054060
- Medtr5g008890
- Medtr3g109260
- Medtr3g118110

Protein biosynthesis > mRNA quality control > Exon Junction complex (EJC) > peripheral components (6):
- Medtr2g007770
- Medtr2g007800
- Medtr2g069490
- Medtr3g087830
- Medtr4g064740
- Medtr8g091530
